A KEGG organism pathway
Organism: Bombus impatiens (common eastern bumble bee) (Eukaryotes > Animals > Insects > Hymenoptera)
The steps and any description are KEGG's general ones. This genome's genes are matched to them by orthology.

[Reaction sequence 1]
(1) Propanoyl-CoA <=> Propenoyl-CoA. Electron-transferring flavoprotein + Propanoyl-CoA <=> Reduced electron-transferring flavoprotein + Propenoyl-CoA (R04432, EC 1.3.8.1). Catalysed by butyryl-CoA dehydrogenase: Arc42 (100741796). Alternatively: Propanoyl-CoA + Oxygen <=> Propenoyl-CoA + Hydrogen peroxide (R12356, EC 1.3.3.6). Catalysed by acyl-CoA oxidase: 100741041, 100742496, 100747467.
(2) Propenoyl-CoA <=> 3-Hydroxypropionyl-CoA. 3-Hydroxypropionyl-CoA <=> Propenoyl-CoA + H2O (R03045, EC 4.2.1.17). Catalysed by enoyl-CoA hydratase: Echs1 (100746130); enoyl-CoA hydratase / long-chain 3-hydroxyacyl-CoA dehydrogenase: Mtpalpha (100741897).
(3) 3-Hydroxypropionyl-CoA <=> 3-Hydroxypropanoate. 3-Hydroxypropanoate + CoA <=> 3-Hydroxypropionyl-CoA + H2O (R03158, EC 3.1.2.4). Catalysed by 3-hydroxyisobutyryl-CoA hydrolase: Hibch (105680333).
(4) 3-Hydroxypropanoate <=> 3-Oxopropanoate. 3-Hydroxypropanoate + NAD+ <=> 3-Oxopropanoate + NADH + H+ (R01608, EC 1.1.1.59). Catalysed by 3-hydroxyisobutyrate/3-hydroxypropionate dehydrogenase: 100748925.
(5) 3-Oxopropanoate => Acetyl-CoA. 3-Oxopropanoate + CoA + NAD+ <=> Acetyl-CoA + CO2 + NADH + H+ (R00705, EC 1.2.1.18, 1.2.1.27). Catalysed by malonate-semialdehyde dehydrogenase (acetylating) / methylmalonate-semialdehyde dehydrogenase: 100746193. Alternatively: 3-Oxopropanoate + CoA + NADP+ <=> Acetyl-CoA + CO2 + NADPH + H+ (R00706, EC 1.2.1.18). Catalysed by malonate-semialdehyde dehydrogenase (acetylating) / methylmalonate-semialdehyde dehydrogenase: 100746193.

[Reaction sequence 2]
(1) Uracil <=> 5,6-Dihydrouracil. 5,6-Dihydrouracil + NADP+ <=> Uracil + NADPH + H+ (R00978, EC 1.3.1.2). Catalysed by dihydropyrimidine dehydrogenase (NADP+): su(r) (100744411).
(2) 5,6-Dihydrouracil <=> 3-Ureidopropionate. 5,6-Dihydrouracil + H2O <=> 3-Ureidopropionate (R02269, EC 3.5.2.2). Catalysed by dihydropyrimidinase: CRMP (100744022).
(3) 3-Ureidopropionate <=> beta-Alanine. 3-Ureidopropionate + H2O <=> beta-Alanine + CO2 + Ammonia (R00905, EC 3.5.1.6). Catalysed by beta-ureidopropionase: pyd3 (100748817).
(4) New starting compound: Thymine => (R)-5,6-Dihydrothymine. (R)-5,6-Dihydrothymine + NADP+ <=> Thymine + NADPH + H+ (R01415, EC 1.3.1.2). Catalysed by dihydropyrimidine dehydrogenase (NADP+): su(r).
(5) (R)-5,6-Dihydrothymine => (R)-3-Ureidoisobutyrate. (R)-5,6-Dihydrothymine + H2O <=> (R)-3-Ureidoisobutyrate (R03055, EC 3.5.2.2). Catalysed by dihydropyrimidinase: CRMP.
(6) (R)-3-Ureidoisobutyrate => (R)-3-Amino-2-methylpropanoate. (R)-3-Ureidoisobutyrate + H2O <=> (R)-3-Amino-2-methylpropanoate + CO2 + Ammonia (R04666, EC 3.5.1.6). Catalysed by beta-ureidopropionase: pyd3.

[Further reactions]
- beta-Alanine <=> 3-Oxopropanoate. beta-Alanine + 2-Oxoglutarate <=> 3-Oxopropanoate + L-Glutamate (R00908, EC 2.6.1.19). Catalysed by 4-aminobutyrate aminotransferase / (S)-3-amino-2-methylpropionate transaminase: Gabat (100744462), 100748779.
- Carnosine => beta-Alanine + L-Histidine. Carnosine + H2O <=> beta-Alanine + L-Histidine (R01166, EC 3.4.13.18). Catalysed by cytosolic nonspecific dipeptidase: Cndp2 (100743679).
- L-Aspartate => beta-Alanine. L-Aspartate <=> beta-Alanine + CO2 (R00489, EC 4.1.1.11, 4.1.1.15). Catalysed by glutamate decarboxylase: Gad1 (100740119); sulfinoalanine decarboxylase / aspartate 1-decarboxylase: 100741575, black (100743900), 100748930.
- Malonyl-CoA => Acetyl-CoA. Malonyl-CoA <=> Acetyl-CoA + CO2 (R00233, EC 4.1.1.9). Catalysed by malonyl-CoA decarboxylase: 105680488.
- Spermine => Spermidine + 3-Aminopropanal. Spermine + Oxygen + H2O <=> Spermidine + 3-Aminopropanal + Hydrogen peroxide (R09076, EC 1.5.3.16). Catalysed by spermine oxidase: 100744327, 100747496.
- 3-Aminopropanal => beta-Alanine. 3-Aminopropanal + NAD+ + H2O <=> beta-Alanine + NADH + H+ (R00904, EC 1.2.1.3, 1.2.1.5). Catalysed by aldehyde dehydrogenase (NAD+): Aldh (100741713), 100743044, Aldh-III (100744980); aldehyde dehydrogenase family 7 member A1: Aldh7A1 (100747121).
- 4-Aminobutyraldehyde => 4-Aminobutanoate. 4-Aminobutyraldehyde + NAD+ + H2O <=> 4-Aminobutanoate + NADH + H+ (R02549, EC 1.2.1.3). Catalysed by aldehyde dehydrogenase (NAD+): Aldh, 100743044, Aldh-III; aldehyde dehydrogenase family 7 member A1: Aldh7A1.

This pathway is beta-Alanine metabolism - Bombus impatiens (common eastern bumble bee).
KEGG pathway bim00410
Class: Metabolism > Metabolism of other amino acids

[Modules complete in this genome]
- Pyrimidine degradation, uracil => beta-alanine, thymine => 3-aminoisobutanoate (M00046)
- Malonate semialdehyde pathway, propanoyl-CoA => acetyl-CoA (M00013)
